Pathway: Fatty acid elongation - Ciona intestinalis (yellow sea squirt)
KEGG pathway cin00062
Organism: Ciona intestinalis (yellow sea squirt) (Eukaryotes > Animals > other Chordates > Tunicates)
Projected from a reference pathway through KEGG orthologs, so not all of it need apply to this organism.
Class: Metabolism > Lipid metabolism

Fatty acid elongation in mitochondria (module M00085, partly present)
(1) Acyl-CoA + Acetyl-CoA => 3-Oxoacyl-CoA. Acyl-CoA + Acetyl-CoA <=> CoA + 3-Oxoacyl-CoA (R00391, EC 2.3.1.16). Catalysed by acetyl-CoA acyltransferase 2: 101242316; acetyl-CoA acyltransferase: 100179652.
(2) 3-Oxoacyl-CoA <=> (3S)-3-Hydroxyacyl-CoA. (3S)-3-Hydroxyacyl-CoA + NAD+ <=> 3-Oxoacyl-CoA + NADH + H+ (R01778, EC 1.1.1.211, 1.1.1.35). Catalysed by 3-hydroxyacyl-CoA dehydrogenase: 100187496; enoyl-CoA hydratase / long-chain 3-hydroxyacyl-CoA dehydrogenase: 100181980.
(3) (3S)-3-Hydroxyacyl-CoA <=> trans-2,3-Dehydroacyl-CoA. (3S)-3-Hydroxyacyl-CoA <=> trans-2,3-Dehydroacyl-CoA + H2O (R02685, EC 4.2.1.17). Catalysed by enoyl-CoA hydratase: 100186995; enoyl-CoA hydratase / long-chain 3-hydroxyacyl-CoA dehydrogenase: 100181980.
(4) trans-2,3-Dehydroacyl-CoA => Acyl-CoA. Reaction R07162. No gene is listed for this step.
(5) From the substrate of step 1: Butanoyl-CoA + Acetyl-CoA => 3-Oxohexanoyl-CoA. Acetyl-CoA + Butanoyl-CoA <=> CoA + 3-Oxohexanoyl-CoA (R01177, EC 2.3.1.16). Catalysed by acetyl-CoA acyltransferase 2: 101242316; acetyl-CoA acyltransferase: 100179652.
(6) 3-Oxohexanoyl-CoA <=> (S)-Hydroxyhexanoyl-CoA. (S)-Hydroxyhexanoyl-CoA + NAD+ <=> 3-Oxohexanoyl-CoA + NADH + H+ (R04748, EC 1.1.1.211, 1.1.1.35). Catalysed by 3-hydroxyacyl-CoA dehydrogenase: 100187496; enoyl-CoA hydratase / long-chain 3-hydroxyacyl-CoA dehydrogenase: 100181980.
(7) (S)-Hydroxyhexanoyl-CoA <=> trans-Hex-2-enoyl-CoA. (S)-Hydroxyhexanoyl-CoA <=> trans-Hex-2-enoyl-CoA + H2O (R04749, EC 4.2.1.17). Catalysed by enoyl-CoA hydratase: 100186995; enoyl-CoA hydratase / long-chain 3-hydroxyacyl-CoA dehydrogenase: 100181980.
(8) trans-Hex-2-enoyl-CoA => Hexanoyl-CoA. Reaction R06985. No gene is listed for this step.
(9) Hexanoyl-CoA + Acetyl-CoA => 3-Oxooctanoyl-CoA. Hexanoyl-CoA + Acetyl-CoA <=> CoA + 3-Oxooctanoyl-CoA (R04747, EC 2.3.1.16). Catalysed by acetyl-CoA acyltransferase 2: 101242316; acetyl-CoA acyltransferase: 100179652.
(10) 3-Oxooctanoyl-CoA <=> (S)-3-Hydroxyoctanoyl-CoA. (S)-3-Hydroxyoctanoyl-CoA + NAD+ <=> 3-Oxooctanoyl-CoA + NADH + H+ (R04745, EC 1.1.1.211, 1.1.1.35). Catalysed by 3-hydroxyacyl-CoA dehydrogenase: 100187496; enoyl-CoA hydratase / long-chain 3-hydroxyacyl-CoA dehydrogenase: 100181980.
(11) (S)-3-Hydroxyoctanoyl-CoA <=> trans-Oct-2-enoyl-CoA. (S)-3-Hydroxyoctanoyl-CoA <=> trans-Oct-2-enoyl-CoA + H2O (R04746, EC 4.2.1.17). Catalysed by enoyl-CoA hydratase: 100186995; enoyl-CoA hydratase / long-chain 3-hydroxyacyl-CoA dehydrogenase: 100181980.
(12) trans-Oct-2-enoyl-CoA => Octanoyl-CoA. Reaction R03776. No gene is listed for this step.
(13) Octanoyl-CoA + Acetyl-CoA => 3-Oxodecanoyl-CoA. Octanoyl-CoA + Acetyl-CoA <=> CoA + 3-Oxodecanoyl-CoA (R03778, EC 2.3.1.16). Catalysed by acetyl-CoA acyltransferase 2: 101242316; acetyl-CoA acyltransferase: 100179652.
(14) 3-Oxodecanoyl-CoA <=> (S)-Hydroxydecanoyl-CoA. (S)-Hydroxydecanoyl-CoA + NAD+ <=> 3-Oxodecanoyl-CoA + NADH + H+ (R04743, EC 1.1.1.211, 1.1.1.35). Catalysed by 3-hydroxyacyl-CoA dehydrogenase: 100187496; enoyl-CoA hydratase / long-chain 3-hydroxyacyl-CoA dehydrogenase: 100181980.
(15) (S)-Hydroxydecanoyl-CoA <=> trans-Dec-2-enoyl-CoA. (S)-Hydroxydecanoyl-CoA <=> trans-Dec-2-enoyl-CoA + H2O (R04744, EC 4.2.1.17). Catalysed by enoyl-CoA hydratase: 100186995; enoyl-CoA hydratase / long-chain 3-hydroxyacyl-CoA dehydrogenase: 100181980.
(16) trans-Dec-2-enoyl-CoA => Decanoyl-CoA. Reaction R04753. No gene is listed for this step.
(17) Decanoyl-CoA + Acetyl-CoA => 3-Oxododecanoyl-CoA. Decanoyl-CoA + Acetyl-CoA <=> CoA + 3-Oxododecanoyl-CoA (R04742, EC 2.3.1.16). Catalysed by acetyl-CoA acyltransferase 2: 101242316; acetyl-CoA acyltransferase: 100179652.
(18) 3-Oxododecanoyl-CoA <=> (S)-3-Hydroxydodecanoyl-CoA. (S)-3-Hydroxydodecanoyl-CoA + NAD+ <=> 3-Oxododecanoyl-CoA + NADH + H+ (R04741, EC 1.1.1.211, 1.1.1.35). Catalysed by 3-hydroxyacyl-CoA dehydrogenase: 100187496; enoyl-CoA hydratase / long-chain 3-hydroxyacyl-CoA dehydrogenase: 100181980.
(19) (S)-3-Hydroxydodecanoyl-CoA <=> 2-trans-Dodecenoyl-CoA. (S)-3-Hydroxydodecanoyl-CoA <=> 2-trans-Dodecenoyl-CoA + H2O (R04170, EC 4.2.1.17). Catalysed by enoyl-CoA hydratase: 100186995; enoyl-CoA hydratase / long-chain 3-hydroxyacyl-CoA dehydrogenase: 100181980.
(20) 2-trans-Dodecenoyl-CoA => Lauroyl-CoA. Reaction R03856. No gene is listed for this step.
(21) Lauroyl-CoA + Acetyl-CoA => 3-Oxotetradecanoyl-CoA. Lauroyl-CoA + Acetyl-CoA <=> CoA + 3-Oxotetradecanoyl-CoA (R03858, EC 2.3.1.16). Catalysed by acetyl-CoA acyltransferase 2: 101242316; acetyl-CoA acyltransferase: 100179652.
(22) 3-Oxotetradecanoyl-CoA <=> (S)-3-Hydroxytetradecanoyl-CoA. (S)-3-Hydroxytetradecanoyl-CoA + NAD+ <=> 3-Oxotetradecanoyl-CoA + NADH (R04739, EC 1.1.1.211, 1.1.1.35). Catalysed by 3-hydroxyacyl-CoA dehydrogenase: 100187496; enoyl-CoA hydratase / long-chain 3-hydroxyacyl-CoA dehydrogenase: 100181980.
(23) (S)-3-Hydroxytetradecanoyl-CoA <=> trans-Tetradec-2-enoyl-CoA. (S)-3-Hydroxytetradecanoyl-CoA <=> trans-Tetradec-2-enoyl-CoA + H2O (R04740, EC 4.2.1.17). Catalysed by enoyl-CoA hydratase: 100186995; enoyl-CoA hydratase / long-chain 3-hydroxyacyl-CoA dehydrogenase: 100181980.
(24) trans-Tetradec-2-enoyl-CoA => Tetradecanoyl-CoA. Reaction R03989. No gene is listed for this step.
(25) Tetradecanoyl-CoA + Acetyl-CoA => 3-Oxopalmitoyl-CoA. Tetradecanoyl-CoA + Acetyl-CoA <=> CoA + 3-Oxopalmitoyl-CoA (R03991, EC 2.3.1.16). Catalysed by acetyl-CoA acyltransferase 2: 101242316; acetyl-CoA acyltransferase: 100179652.
(26) 3-Oxopalmitoyl-CoA <=> (S)-3-Hydroxyhexadecanoyl-CoA. (S)-3-Hydroxyhexadecanoyl-CoA + NAD+ <=> 3-Oxopalmitoyl-CoA + NADH + H+ (R04737, EC 1.1.1.211, 1.1.1.35). Catalysed by 3-hydroxyacyl-CoA dehydrogenase: 100187496; enoyl-CoA hydratase / long-chain 3-hydroxyacyl-CoA dehydrogenase: 100181980.
(27) (S)-3-Hydroxyhexadecanoyl-CoA <=> trans-Hexadec-2-enoyl-CoA. (S)-3-Hydroxyhexadecanoyl-CoA <=> trans-Hexadec-2-enoyl-CoA + H2O (R04738, EC 4.2.1.17). Catalysed by enoyl-CoA hydratase: 100186995; enoyl-CoA hydratase / long-chain 3-hydroxyacyl-CoA dehydrogenase: 100181980.
(28) trans-Hexadec-2-enoyl-CoA => Palmitoyl-CoA. Reaction R01278. No gene is listed for this step.

Further reactions
- Palmitoyl-CoA => Hexadecanoic acid. Palmitoyl-CoA + H2O <=> CoA + Hexadecanoic acid (R01274, EC 3.1.2.2, 3.1.2.22). Catalysed by palmitoyl-protein thioesterase: 100177362, 100183454; acyl-coenzyme A thioesterase 7: 100182032.
- Malonyl-CoA + Very-long-chain acyl-CoA => Very-long-chain 3-oxoacyl-CoA. Very-long-chain acyl-CoA + Malonyl-CoA <=> Very-long-chain 3-oxoacyl-CoA + CO2 + CoA (R10825, EC 2.3.1.199). Catalysed by elongation of very long chain fatty acids protein 6: 100182900, 100184118; elongation of very long chain fatty acids protein 4: 100176701, 100182495, 100186020, elo (619277); elongation of very long chain fatty acids protein 7: 100184237.
- Very-long-chain 3-oxoacyl-CoA => Very-long-chain (3R)-3-hydroxyacyl-CoA. Very-long-chain (3R)-3-hydroxyacyl-CoA + NADP+ <=> Very-long-chain 3-oxoacyl-CoA + NADPH + H+ (R10826, EC 1.1.1.330). Catalysed by 17beta-estradiol 17-dehydrogenase / very-long-chain 3-oxoacyl-CoA reductase: 100175026, 100176329, 445663.
- Very-long-chain (3R)-3-hydroxyacyl-CoA => Very-long-chain trans-2,3-dehydroacyl-CoA. Very-long-chain (3R)-3-hydroxyacyl-CoA <=> Very-long-chain trans-2,3-dehydroacyl-CoA + H2O (R10827, EC 4.2.1.134). Catalysed by very-long-chain (3R)-3-hydroxyacyl-CoA dehydratase: 100175762, 100184399.
- Very-long-chain trans-2,3-dehydroacyl-CoA => Long-chain acyl-CoA. Very-long-chain acyl-CoA + NADP+ <=> Very-long-chain trans-2,3-dehydroacyl-CoA + NADPH + H+ (R10828, EC 1.3.1.93). Catalysed by very-long-chain enoyl-CoA reductase: 100183960.
- Long-chain acyl-CoA => Long-chain fatty acid. Long-chain acyl-CoA + H2O <=> Long-chain fatty acid + CoA (R09450, EC 3.1.2.2). Catalysed by acyl-coenzyme A thioesterase 7: 100182032.

Modules complete in this genome
- Fatty acid elongation in endoplasmic reticulum (M00415)
